One subsystem of EMBL GEMs Acidomonas methanolica NBRC 104435 MB58, a genome-scale metabolic model of Acidomonas methanolica NBRC 104435 MB58: 41 reactions and 31 genes.
The model file names no subsystems; reactions are grouped by the subsystem or pathway that their identifiers have in BiGG, VMH, KEGG or MetaCyc, so a group may be only a fragment of its pathway.

reaction | equation | compartment | EC | gene rule | PMID
4-hydroxy-L-threonine transport | 4-Hydroxy-L-threonine [extracellular space] <=> 4-Hydroxy-L-threonine [periplasm] | several | - | WP_042057915.1 | -
5 Methylthio D ribose transport inout via proton symport | 5-Methylthio-D-ribose [extracellular space] + H+ [extracellular space] <=> 5-Methylthio-D-ribose [cytosol] + H+ [cytosol] | several | - | - | -
Adenosine transport in via proton symport | Adenosine [extracellular space] + H+ [extracellular space] => Adenosine [cytosol] + H+ [cytosol] | several | - | WP_042056312.1 | -
L-arabinose transport via proton symport | L-Arabinose [extracellular space] + H+ [extracellular space] <=> L-Arabinose [cytosol] + H+ [cytosol] | several | - | WP_081797403.1 | -
Beta Alanine transport in via proton symport | Beta-Alanine [extracellular space] + H+ [extracellular space] => Beta-Alanine [cytosol] + H+ [cytosol] | several | - | WP_042059603.1 | -
Cadminum transport out via antiport | Cadmium [cytosol] + H+ [extracellular space] + Potassium [extracellular space] => H+ [cytosol] + Potassium [cytosol] + Cadmium [extracellular space] | several | - | - | -
Citrate transport in via Ni complex | Citrate [extracellular space] + H+ [extracellular space] + Nickel [extracellular space] => Citrate [cytosol] + H+ [cytosol] + Nickel [cytosol] | several | - | - | -
Citrate transport in via Co complex | Citrate [extracellular space] + Co2+ [extracellular space] + H+ [extracellular space] => Citrate [cytosol] + Co2+ [cytosol] + H+ [cytosol] | several | - | - | -
Citrate transport in via Zn complex | Citrate [extracellular space] + H+ [extracellular space] + Zinc [extracellular space] => Citrate [cytosol] + H+ [cytosol] + Zinc [cytosol] | several | - | - | -
Copper export via ATPase | ATP [cytosol] + Cu2+ [cytosol] + H2O [cytosol] => ADP [cytosol] + H+ [cytosol] + Phosphate [cytosol] + Cu2+ [extracellular space] | several | 3.6.3.4 | WP_042060468.1 | -
Cytidine transport in via proton symport | Cytidine [extracellular space] + H+ [extracellular space] => Cytidine [cytosol] + H+ [cytosol] | several | - | WP_042056312.1 | -
Diacetyl transport out via proton antiport | H+ [extracellular space] + Diacetyl [cytosol] => H+ [cytosol] + Diacetyl [extracellular space] | several | - | - | -
1-deoxy-d-xyluose transport | 1-deoxy-D-xylulose [extracellular space] <=> 1-deoxy-D-xylulose [periplasm] | several | - | WP_042057915.1 | -
D-fructose transport in via proton symport (periplasm) | D-Fructose [periplasm] + H+ [periplasm] => D-Fructose [cytosol] + H+ [cytosol] | several | - | WP_042058479.1 | -
D galactose transport in via proton symport | D-Galactose [extracellular space] + H+ [extracellular space] => D-Galactose [cytosol] + H+ [cytosol] | several | - | WP_042058705.1 or WP_042061926.1 | -
D-galacturonate transport via proton symport, reversible | D-Galacturonate [extracellular space] + H+ [extracellular space] <=> D-Galacturonate [cytosol] + H+ [cytosol] | several | - | WP_042055131.1 or WP_042061627.1 | -
D-glucuronate transport via proton symport, reversible | D-Glucuronate [extracellular space] + H+ [extracellular space] <=> D-Glucuronate [cytosol] + H+ [cytosol] | several | - | WP_042055131.1 or WP_042061627.1 | -
L-glutamate transport via ABC system | ATP [cytosol] + H2O [cytosol] + L-Glutamate [extracellular space] => ADP [cytosol] + L-Glutamate [cytosol] + H+ [cytosol] + Phosphate [cytosol] | several | 3.6.3.21 | WP_042056388.1 and WP_081797360.1 | -
Glycine betaine transport via proton symport, reversible | Glycine betaine [extracellular space] + H+ [extracellular space] <=> Glycine betaine [cytosol] + H+ [cytosol] | several | - | - | -
Glycerol transport via uniport (facilitated diffusion) | Glycerol [extracellular space] => Glycerol [cytosol] | several | - | WP_081797468.1 | -
Hexadecanoate transport via proton symport | H+ [periplasm] + Hexadecanoate (n-C16:0) [periplasm] => H+ [cytosol] + Hexadecanoate (n-C16:0) [cytosol] | several | - | - | -
Mercury transport | Hg2+ [extracellular space] <=> Hg2+ [cytosol] | several | - | WP_042060485.1 | -
Ydroxyphenylacetate transport in via proton symporter | H+ [extracellular space] + 4-Hydroxyphenylacetate [extracellular space] <=> H+ [cytosol] + 4-Hydroxyphenylacetate [cytosol] | several | - | - | -
Inosine transport in via proton symport | H+ [extracellular space] + Inosine [extracellular space] => H+ [cytosol] + Inosine [cytosol] | several | - | - | -
Inositol transport in via proton symport | H+ [extracellular space] + Myo-Inositol [extracellular space] <=> H+ [cytosol] + Myo-Inositol [cytosol] | several | - | WP_081797403.1 | -
Potassium ABC transporter | ATP [cytosol] + H2O [cytosol] + Potassium [extracellular space] => ADP [cytosol] + H+ [cytosol] + Potassium [cytosol] + Phosphate [cytosol] | several | 3.6.3.12 | WP_042058417.1 and WP_042058420.1 and WP_042058423.1 | -
L LACt3 | L-Lactate [cytosol] + H+ [extracellular space] => H+ [cytosol] + L-Lactate [extracellular space] | several | - | WP_042058341.1 | -
D malate transport in via proton symport | H+ [extracellular space] + D-Malate [extracellular space] => H+ [cytosol] + D-Malate [cytosol] | several | - | - | -
MALTHPabc | ATP [cytosol] + H2O [cytosol] + Maltoheptaose [extracellular space] => ADP [cytosol] + H+ [cytosol] + Maltoheptaose [cytosol] + Phosphate [cytosol] | several | - | - | -
Manganese transport in via proton symport | H+ [extracellular space] + Mn2+ [extracellular space] => H+ [cytosol] + Mn2+ [cytosol] | several | - | WP_042057586.1 or WP_042062274.1 | -
Sodium proton antiporter (H:NA is 2) | Sodium [cytosol] + 2 H+ [extracellular space] => 2 H+ [cytosol] + Sodium [extracellular space] | several | - | WP_081797838.1 | -
Octadecanoate transport via proton symport | H+ [periplasm] + Octadecanoate (n-C18:0) [periplasm] => H+ [cytosol] + Octadecanoate (n-C18:0) [cytosol] | several | - | WP_081797412.1 | -
Octadecenoate transport via proton symport | H+ [periplasm] + Octadecenoate (n-C18:1) [periplasm] => H+ [cytosol] + Octadecenoate (n-C18:1) [cytosol] | several | - | WP_081797412.1 | -
Phosphate transport via ABC system | ATP [cytosol] + H2O [cytosol] + Phosphate [extracellular space] => ADP [cytosol] + H+ [cytosol] + 2 Phosphate [cytosol] | several | 3.6.3.27 | WP_042056327.1 and WP_042057346.1 and WP_042057348.1 and WP_081797489.1 | -
Phosphate transport in/out via three Na+ symporter | 3 Sodium [extracellular space] + Phosphate [extracellular space] => 3 Sodium [cytosol] + Phosphate [cytosol] | several | - | - | -
QUINtex | Quinate [extracellular space] <=> Quinate [periplasm] | several | - | WP_042055134.1 | -
Sulfate transport in via proton symport | H+ [extracellular space] + Sulfate [extracellular space] => H+ [cytosol] + Sulfate [cytosol] | several | - | WP_042057584.1 or WP_042058142.1 | -
Sulfur diffusion | Sulfur [extracellular space] <=> Sulfur [cytosol] | several | - | none (spontaneous) | -
Thymidine transport in via proton symport | H+ [extracellular space] + Thymidine [extracellular space] => H+ [cytosol] + Thymidine [cytosol] | several | - | WP_042056312.1 | -
Tetradecanoate transport via proton symport | H+ [periplasm] + Tetradecanoate (n-C14:0) [periplasm] => H+ [cytosol] + Tetradecanoate (n-C14:0) [cytosol] | several | - | - | -
Uracil transport in via proton symport | H+ [extracellular space] + Uracil [extracellular space] => H+ [cytosol] + Uracil [cytosol] | several | - | WP_042058345.1 or WP_052511665.1 | -

Genes: WP_042057915.1, WP_042056312.1, WP_081797403.1, WP_042059603.1, WP_042060468.1, WP_042058479.1, WP_042058705.1, WP_042061926.1, WP_042055131.1, WP_042061627.1, WP_042056388.1, WP_081797360.1, WP_081797468.1, WP_042060485.1, WP_042058417.1, WP_042058420.1, WP_042058423.1, WP_042058341.1, WP_042057586.1, WP_042062274.1, WP_081797838.1, WP_081797412.1, WP_042056327.1, WP_042057346.1, WP_042057348.1, WP_081797489.1, WP_042055134.1, WP_042057584.1, WP_042058142.1, WP_042058345.1, WP_052511665.1

Subsystem: Transport